Pathway: mTOR signaling pathway - Vollenhovia emeryi
KEGG pathway vem04150
Organism: Vollenhovia emeryi (Eukaryotes > Animals > Insects > Hymenoptera)
Derived from the reference map by orthology, which does not show that the pathway is active here.
Class: Environmental Information Processing > Signal transduction

Interactions and regulation (reference wiring, genes placed by orthology)
* Key: -> activation, -| inhibition, => induced expression, =| repressed expression, --- binding, -+- dissociation, ..> indirect effect, -/- lost interaction, ... state change.
* mio group (mio, Nup44A, Wdr24, Wdr59, Sec13) -| Iml1/Nprl2/Nprl3
* Iml1/Nprl2/Nprl3 -| RagA-B
* RagA-B --- RagC-D
* AMP -> AMPKalpha
* AMPKalpha -> the complex of Tsc1/gig + TBC1d7 (phosphorylation)
* AMPKalpha -| Tor (phosphorylation)
* the complex of Tsc1/gig + TBC1d7 -| Rheb
* Rheb -> Tor
* Tor --- Lst8; raptor; Tti1
* Tor -> CLIP-190; Lpin; S6k (phosphorylation)
* Tor -| Atg1 (phosphorylation)
* S6k -> eIF4B; RpS6 (phosphorylation)
* the complex of Lkb1 + Mo25 -> AMPKalpha (phosphorylation)
* 105560424 [SLC38A9] -> Lamtor1 group (Lamtor1, Lamtor2, Lamtor3, Lamtor4, Lamtor5)
* Lamtor1 group -> the complex of RagA-B + RagC-D
* the complex of RagA-B + RagC-D -> Tor
* Vha55 group (Vha55, Vha44, Vha26, Vha14-1, Vha13, VhaSFD, 105562334 [ATPeV1A], 105562879 [ATPeV1D]) -> Lamtor1 group
* 105561118 [FNIP2] --- 105569091 [FLCN]
* the complex of 105569091 [FLCN] + 105561118 [FNIP2] -> the complex of RagA-B + RagC-D
* Skp2 -| RagA-B (ubiquitination)
* wg group (wg, Wnt2, Wnt10, 105565123 [WNT4], 105566951 [WNT5], 105566204 [WNT6], 105569615 [WNT11]) -> the complex of fz group (fz, fz2, 105562841 [FZD4], 105566039 [FZD9_10]) + arr
* the complex of fz group + arr -> dsh
* dsh -| 105563629 [GSK3B]
* 105563629 [GSK3B] -> the complex of Tsc1/gig + TBC1d7 (phosphorylation)
* fz group --- arr
* IKKbeta -| the complex of Tsc1/gig + TBC1d7 (phosphorylation)
* drk -> Sos
* Sos -> Ras85D/105565359 [KRAS]
* Ras85D/105565359 [KRAS] -> Raf
* Raf -> Dsor1 (phosphorylation)
* Dsor1 -> rl (phosphorylation)
* rl -> S6kII (phosphorylation)
* rl -| the complex of Tsc1/gig + TBC1d7 (phosphorylation)
* S6kII -| the complex of Tsc1/gig + TBC1d7 (phosphorylation)
* Pten -| Phosphatidylinositol-3,4,5-trisphosphate (phosphorylation)
* Phosphatidylinositol-3,4,5-trisphosphate -> Pdk1
* Pdk1 -> Akt (phosphorylation)
* Akt -| PRAS40; the complex of Tsc1/gig + TBC1d7 (phosphorylation)
* PRAS40 -| raptor; Tor
* S6k -| chico (phosphorylation)
* chico -> Pi3K92E/Pi3K21B (phosphorylation)
* Pi3K92E/Pi3K21B -> Phosphatidylinositol-3,4,5-trisphosphate
* Pi3K92E/Pi3K21B -> Tor (phosphorylation)
* Tor --- rictor
* Tor -> Rho1; Pkc53E (phosphorylation)
* rictor --- Sin1

Genes
* 105565123: wingless-type MMTV integration site family, member 4 [K00408]
* 105566951: wingless-type MMTV integration site family, member 5 [K00444]
* 105566204: wingless-type MMTV integration site family, member 6 [K00445]
* Wnt2 (105563393): wingless-type MMTV integration site family, member 7 [K00572]
* Pi3K92E (105567336): phosphatidylinositol 4,5-bisphosphate 3-kinase catalytic subunit delta isoform [K00922; EC 2.7.1.153]
* Pten (105558562): phosphatidylinositol-3,4,5-trisphosphate 3-phosphatase and dual-specificity protein phosphatase PTEN [K01110; EC 3.1.3.16, 3.1.3.48, 3.1.3.67]
* Wnt10 (105566205): wingless-type MMTV integration site family, member 10 [K01357]
* 105569615: wingless-type MMTV integration site family, member 11 [K01384]
* VhaSFD (105562466): V-type H+-transporting ATPase subunit H [K02144]
* 105562334: V-type H+-transporting ATPase subunit A [K02145; EC 7.1.2.2]
* Vha55 (105564141): V-type H+-transporting ATPase subunit B [K02147]
* Vha44 (105568698): V-type H+-transporting ATPase subunit C [K02148]
* 105562879: probable V-type proton ATPase subunit D 2 [K02149]
* Vha26 (105566824): V-type H+-transporting ATPase subunit E [K02150]
* Vha14-1 (105566060): V-type H+-transporting ATPase subunit F [K02151]
* Vha13 (105565770): V-type H+-transporting ATPase subunit G [K02152]
* dsh (105569076): segment polarity protein dishevelled [K02353]
* 105562841: frizzled 4 [K02354]
* fz2 (105570134): frizzled 5/8 [K02375]
* fz (105570633): frizzled 1/7 [K02432]
* Pi3K21B (105567561): phosphatidylinositol 3-kinase regulatory subunit alpha isoform X1 [K02649]
* Pkc53E (105559949): protein kinase C, brain isozyme isoform X1 [K02677; EC 2.7.11.13]
* 105566039: frizzled 9/10 [K02842]
* RpS6 (105570498): 40S ribosomal protein S6 isoform X1 [K02991]
* arr (105561473): low-density lipoprotein receptor-related protein 5 [K03068]
* 105563629: glycogen synthase kinase 3 beta [K03083; EC 2.7.11.26]
* Sos (105563721): son of sevenless [K03099]
* wg (105566203): wingless-type MMTV integration site family, member 1 [K03209]
* eIF4B (105565708): translation initiation factor 4B [K03258]
* Skp2 (105567342): F-box and leucine-rich repeat protein 1 (S-phase kinase-associated protein 2) [K03875]
* drk (105570368): protein enhancer of sevenless 2B isoform X1 [K04364]
* Raf (105562489): B-Raf proto-oncogene serine/threonine-protein kinase [K04365; EC 2.7.11.1]
* Dsor1 (105565878): mitogen-activated protein kinase kinase 1 [K04368; EC 2.7.12.2]
* Lamtor3 (105569192): ragulator complex protein LAMTOR3 [K04370]
* rl (105562454): mitogen-activated protein kinase 1/3 [K04371; EC 2.7.11.24]
* S6kII (105557703): ribosomal protein S6 kinase alpha-1/2/3/6 [K04373; EC 2.7.11.1]
* Akt (105565982): RAC serine/threonine-protein kinase [K04456; EC 2.7.11.1]
* Rho1 (105563805): ras-like GTP-binding protein Rho1 isoform X1 [K04513]
* 105559845: insulin [K04526]
* S6k (105557987): ribosomal protein S6 kinase beta-1 [K04688; EC 2.7.11.1]
* 105562165: insulin-like growth factor 1 [K05459]
* Pdk1 (105561076): 3-phosphoinositide-dependent protein kinase 1 [K06276; EC 2.7.11.1]
* AMPKalpha (105561556): 5'-AMP-activated protein kinase catalytic subunit alpha-2 [K07198; EC 2.7.11.31]
* Tor (105566956): serine/threonine-protein kinase mTOR isoform X1 [K07203; EC 2.7.11.1]
* raptor (105560656): regulatory-associated protein of mTOR isoform X1 [K07204]
* Tsc1 (105558282): tuberous sclerosis 1 [K07206]
* gig (105560389): tuberous sclerosis 2 [K07207]
* Rheb (105566441): Ras homolog enriched in brain [K07208]
* IKKbeta (105563455): inhibitor of nuclear factor kappa-B kinase subunit beta [K07209; EC 2.7.11.10]
* Lkb1 (105561772): serine/threonine-protein kinase 11 [K07298; EC 2.7.11.1]
* Ras85D (105558129): GTPase HRas [K07827]
* 105565359: ras-like protein 1 [K07827]
* Lst8 (105559290): target of rapamycin complex subunit lst8 [K08266]
* rictor (105563083): rapamycin-insensitive companion of mTOR [K08267]
* Atg1 (105565348): serine/threonine-protein kinase ULK2 isoform X1 [K08269; EC 2.7.11.1]
* Mo25 (105570464): calcium binding protein 39 [K08272]
* 105569091: folliculin [K09594]
* CLIP-190 (105570665): CAP-Gly domain-containing linker protein 1 [K10421]
* Sec13 (105557417): protein SEC13 homolog [K14004]
* Nup44A (105564606): nucleoporin SEH1 [K14299]
* 105560424: solute carrier family 38 (sodium-coupled neutral amino acid transporter), member 9 [K14995]
* Lpin (105562893): phosphatidate phosphatase LPIN [K15728; EC 3.1.3.4]
* chico (105562552): insulin receptor substrate 1 [K16172]
* PRAS40 (105561938): proline-rich AKT1 substrate 1 [K16184]
* RagA-B (105569936): Ras-related GTP-binding protein A/B [K16185]
* RagC-D (105556243): Ras-related GTP-binding protein C/D [K16186]
* Lamtor5 (105564084): ragulator complex protein LAMTOR5 [K16344]
* TBC1d7 (105563870): TBC1 domain family member 7 [K20396]
* Lamtor1 (105563491): ragulator complex protein LAMTOR1 [K20397]
* Lamtor2 (105569832): ragulator complex protein LAMTOR2 [K20398]
* Lamtor4 (105566842): ragulator complex protein LAMTOR4 [K20399]
* 105561118: folliculin-interacting protein 2 [K20401]
* Tti1 (105561563): TELO2-interacting protein 1 homolog [K20403]
* Iml1 (105564410): DEP domain-containing protein 5 isoform X1 [K20404]
* Nprl2 (105566556): nitrogen permease regulator 2-like protein isoform X1 [K20405]
* Nprl3 (105569576): nitrogen permease regulator 3-like protein isoform X1 [K20406]
* mio (105566918): WD repeat-containing protein mio-B [K20407]
* Wdr24 (105568758): WD repeat-containing protein 24 [K20408]
* Wdr59 (105563084): WD repeat-containing protein 59 isoform X1 [K20409]
* Sin1 (105568516): target of rapamycin complex 2 subunit MAPKAP1 isoform X1 [K20410]
